MapMan bin: Multi-process regulation > phosphatidylinositol and inositol phosphate system > biosynthesis > inositol phosphate kinase activities > inositol polyphosphate multikinase (IPK2)
Species: Olea europaea
Database: MapMan bin assignment (PLAZA 5.0)
Identifier: 27.5.1.5.2
Parent bin: Multi-process regulation > phosphatidylinositol and inositol phosphate system > biosynthesis > inositol phosphate kinase activities

Genes assigned to this bin (2):
- Oeu012859.1
- Oeu051175.1
